Agmatine biosynthesis in Limnobaculum zhutongyuii

Class: Amine and polyamine biosynthesis. Proteins placed by automatic annotation (unreviewed entries).

Sub-pathway: agmatine from L-arginine
Step 1 of 1: arginine decarboxylase (EC 4.1.1.19). Genes: speA (EKN56_02770, A0A411WGJ1)
  L-arginine + H(+) = agmatine + CO2 [RHEA:17641]
